Organism: Vaccinium macrocarpon
Source: MapMan bin assignment (PLAZA 5.0)

Genes assigned to this bin (40):
vmacro06190, vmacro16791, vmacro21679, vmacro07620, vmacro19231, vmacro01095, vmacro23284, vmacro00672, vmacro03946, vmacro16143, vmacro19230, vmacro20787, vmacro21425, vmacro14132, vmacro23286, vmacro13715, vmacro19235, vmacro00106, vmacro16793, vmacro22187, vmacro16779, vmacro19232, vmacro16786, vmacro00599, vmacro04772,
vmacro13714, vmacro16792, vmacro01842, vmacro12719, vmacro08129, vmacro16137, vmacro09295, vmacro16144, vmacro00105, vmacro22554, vmacro16145, vmacro19233, vmacro07685, vmacro13374, vmacro20729

MapMan bin: Enzyme classification > EC_2 transferases > EC_2.3 acyltransferase
Identifier: 50.2.3
Parent bin: Enzyme classification > EC_2 transferases
